GP1b-IX-V activation signalling

Organism: Bos taurus
Source: Reactome R-BTA-430116

Inferred computationally, by protein orthology, from the curated human pathway; names of forms and residue numbers follow that pathway's proteins.

References, PMID: 15507277, 11001899, 2424116, 17585075, 17597991

Parent pathway: Platelet activation, signaling and aggregation

Steps:

Reaction 1: GP1b-IX-V:13-3-3-zeta complexes with p85 PI3K
Reaction: GPIb-IX-V:Collagen type I fibril:vWF:14-3-3-zeta [plasma membrane] + PIK3R1 [cytosol] → GPIb-IX-V:vWF:14-3-3-zeta:p85 [plasma membrane]
Where:
  GPIb-IX-V:Collagen type I fibril:vWF:14-3-3-zeta = complex of YWHAZ dimer, GpIb-IX-V:Collagen type I fibril:vWF
  YWHAZ dimer = complex of 2 YWHAZ
  GpIb-IX-V:Collagen type I fibril:vWF = complex of GPIb-IX-V, Collagen type I fibril:vWF
  GPIb-IX-V = complex of 2 GP9, 2 GPIb, GP5
  GPIb = complex of 2 GP1BB, Ghost homologue of GP1BA
  Collagen type I fibril:vWF = complex of Collagen type I fibril, VWF(23-763)
  GPIb-IX-V:vWF:14-3-3-zeta:p85 = complex of GPIb-IX-V:Collagen type I fibril:vWF:14-3-3-zeta, PIK3R1
References, PMID: 10887121, 16102041

Members (6): GP1BB, GP5, GP9, PIK3R1, VWF, YWHAZ